Poly-(R)-3-hydroxybutanoate biosynthesis in Gottfriedia solisilvae

Class: Biopolymer metabolism. Proteins placed by automatic annotation (unreviewed entries).

Member. Genes: GCM10007380_24200 (A0A8J3APV1)
  (3R)-3-hydroxybutanoyl-CoA + [(3R)-hydroxybutanoate](n) = [(3R)-hydroxybutanoate](n+1) + CoA [RHEA:15405]
